Glycine, serine and threonine metabolism - Rhizobium indigoferae
KEGG pathway rif00260
Organism: Rhizobium indigoferae (Prokaryotes > Bacteria > Alphaproteobacteria > Rhizobium)
Derived from the reference map by orthology, which does not show that the pathway is active here.
Only part of this genome's gene assignments is listed here.
Class: Metabolism > Amino acid metabolism

[Threonine biosynthesis, aspartate => homoserine => threonine (module M00018, complete in this genome)]
Step 1: L-Aspartate => 4-Phospho-L-aspartate. ATP + L-Aspartate <=> ADP + 4-Phospho-L-aspartate (R00480, EC 2.7.2.4). Catalysed by aspartate kinase: U5G49_003936.
Step 2: 4-Phospho-L-aspartate => L-Aspartate 4-semialdehyde. L-Aspartate 4-semialdehyde + Orthophosphate + NADP+ <=> 4-Phospho-L-aspartate + NADPH + H+ (R02291, EC 1.2.1.11). Catalysed by aspartate-semialdehyde dehydrogenase: U5G49_004355.
Step 3: L-Aspartate 4-semialdehyde <=> L-Homoserine. L-Homoserine + NAD+ <=> L-Aspartate 4-semialdehyde + NADH + H+ (R01773, EC 1.1.1.3). Catalysed by homoserine dehydrogenase: U5G49_001709. Alternatively: L-Homoserine + NADP+ <=> L-Aspartate 4-semialdehyde + NADPH + H+ (R01775, EC 1.1.1.3). Catalysed by homoserine dehydrogenase: U5G49_001709.
Step 4: L-Homoserine => O-Phospho-L-homoserine. ATP + L-Homoserine <=> ADP + O-Phospho-L-homoserine (R01771, EC 2.7.1.39). Catalysed by homoserine kinase type II: U5G49_000644.
Step 5: O-Phospho-L-homoserine => L-Threonine. O-Phospho-L-homoserine + H2O <=> L-Threonine + Orthophosphate (R01466, EC 4.2.3.1). Catalysed by threonine synthase: thrC (U5G49_000675).

[Serine biosynthesis, glycerate-3P => serine (module M00020, complete in this genome)]
Step 1: 3-Phospho-D-glycerate <=> 3-Phosphonooxypyruvate. 3-Phospho-D-glycerate + NAD+ <=> 3-Phosphonooxypyruvate + NADH + H+ (R01513, EC 1.1.1.95). Catalysed by D-3-phosphoglycerate dehydrogenase / 2-oxoglutarate reductase: serA (U5G49_003573), serA (U5G49_005479).
Step 2: 3-Phosphonooxypyruvate <=> O-Phospho-L-serine. O-Phospho-L-serine + 2-Oxoglutarate <=> 3-Phosphonooxypyruvate + L-Glutamate (R04173, EC 2.6.1.52). Catalysed by phosphoserine aminotransferase: U5G49_003574.
Step 3: O-Phospho-L-serine => L-Serine. O-Phospho-L-serine + H2O <=> L-Serine + Orthophosphate (R00582, EC 3.1.3.3). Catalysed by phosphoserine phosphatase: serB (U5G49_002787).

[Betaine biosynthesis, choline => betaine (module M00555, complete in this genome)]
Step 1: Choline => Betaine aldehyde. Choline + Acceptor <=> Betaine aldehyde + Reduced acceptor (R01025, EC 1.1.99.1). Catalysed by choline dehydrogenase: betA (U5G49_000896).
Step 2: Betaine aldehyde => Betaine. Betaine aldehyde + NAD+ + H2O <=> Betaine + NADH + 2 H+ (R02565, EC 1.2.1.8). Catalysed by betaine-aldehyde dehydrogenase: betB (U5G49_000897), U5G49_001525. Alternatively: Betaine aldehyde + NADP+ + H2O <=> Betaine + NADPH + 2 H+ (R02566, EC 1.2.1.8). Catalysed by betaine-aldehyde dehydrogenase: betB, U5G49_001525.

[Glycine cleavage system (module M00621, complete in this genome)]
Step 1: Glycine + Lipoylprotein <=> [Protein]-S8-aminomethyldihydrolipoyllysine + CO2 (R03425, EC 1.4.4.2). Catalysed by glycine cleavage system P protein (glycine dehydrogenase): gcvP (U5G49_002116).
Step 2: [Protein]-S8-aminomethyldihydrolipoyllysine + Tetrahydrofolate <=> Dihydrolipoylprotein + 5,10-Methylenetetrahydrofolate + Ammonia (R04125, EC 2.1.2.10). Catalysed by glycine cleavage system T protein (aminomethyltransferase): gcvT (U5G49_002114).
Step 3: Dihydrolipoylprotein => Lipoylprotein. Dihydrolipoylprotein + NAD+ <=> Lipoylprotein + NADH + H+ (R03815, EC 1.8.1.4). Catalysed by dihydrolipoyl dehydrogenase: lpdA (U5G49_001820), lpdA (U5G49_004083), lpdA (U5G49_006611).
Step 4: From the substrate of step 2: Glycine + Tetrahydrofolate => Ammonia + 5,10-Methylenetetrahydrofolate. Glycine + Tetrahydrofolate + NAD+ <=> 5,10-Methylenetetrahydrofolate + Ammonia + CO2 + NADH + H+ (R01221, EC 1.4.1.27). Catalysed by glycine cleavage system P protein (glycine dehydrogenase): gcvP; dihydrolipoyl dehydrogenase: lpdA; glycine cleavage system T protein (aminomethyltransferase): gcvT; glycine cleavage system H protein: gcvH (U5G49_002115).

[Ectoine degradation, ectoine => aspartate (module M00919, complete in this genome)]
Step 1: Ectoine => N(alpha)-Acetyl-L-2,4-diaminobutyrate. Reaction R09800.
Step 2: N(alpha)-Acetyl-L-2,4-diaminobutyrate => L-2,4-Diaminobutanoate. N(alpha)-Acetyl-L-2,4-diaminobutyrate + H2O <=> L-2,4-Diaminobutanoate + Acetate (R09801, EC 3.5.1.125). Catalysed by N2-acetyl-L-2,4-diaminobutanoate deacetylase: doeB (U5G49_005667).
Step 3: L-2,4-Diaminobutanoate => L-Aspartate 4-semialdehyde. L-Glutamate + L-Aspartate 4-semialdehyde <=> 2-Oxoglutarate + L-2,4-Diaminobutanoate (R06977, EC 2.6.1.76). Catalysed by diaminobutyrate-2-oxoglutarate transaminase: ectB (U5G49_007095); L-2,4-diaminobutyrate transaminase: U5G49_005679.
Step 4: L-Aspartate 4-semialdehyde => L-Aspartate. Reaction R09805.

[Betaine degradation, bacteria, betaine => pyruvate (module M00975, partly present)]
Step 1: Betaine => N,N-Dimethylglycine. Betaine + NADH + H+ + Oxygen <=> N,N-Dimethylglycine + NAD+ + Formaldehyde + H2O (R13016, EC 1.14.13.251). Catalysed by glycine betaine monooxygenase A: U5G49_000589.
Step 2: N,N-Dimethylglycine => Sarcosine. Reaction R01564 or R01565 or R13028.
Step 3: Sarcosine => Glycine. Sarcosine + H2O + Oxygen <=> Glycine + Formaldehyde + Hydrogen peroxide (R00610, EC 1.5.3.1). Catalysed by sarcosine oxidase, subunit alpha: U5G49_003743; sarcosine oxidase, subunit beta: U5G49_003746; sarcosine oxidase, subunit delta: U5G49_003744; sarcosine oxidase, subunit gamma: U5G49_003742. Alternatively: Sarcosine + Tetrahydrofolate + Oxygen <=> Glycine + 5,10-Methylenetetrahydrofolate + Hydrogen peroxide (R12967, EC 1.5.3.24). Catalysed by sarcosine oxidase, subunit alpha: U5G49_003743; sarcosine oxidase, subunit beta: U5G49_003746; sarcosine oxidase, subunit delta: U5G49_003744; sarcosine oxidase, subunit gamma: U5G49_003742.
Step 4: Glycine <=> L-Serine. 5,10-Methylenetetrahydrofolate + Glycine + H2O <=> Tetrahydrofolate + L-Serine (R00945, EC 2.1.2.1). Catalysed by glycine hydroxymethyltransferase: glyA (U5G49_001307).
Step 5: L-Serine => Pyruvate. L-Serine <=> Pyruvate + Ammonia (R00220, EC 4.3.1.17, 4.3.1.19). Catalysed by L-serine dehydratase: U5G49_002083; threonine dehydratase: ilvA (U5G49_001569), U5G49_003667; L-serine/L-threonine ammonia-lyase: U5G49_004346.

[Further reactions]
* N(gamma)-Acetyldiaminobutyrate => Ectoine. N(gamma)-Acetyldiaminobutyrate <=> H2O + Ectoine (R06979, EC 4.2.1.108). Catalysed by L-ectoine synthase: U5G49_002644.
* (2S,3S)-2-Acetamido-3-hydroxy-4-aminobutyrate => 4-Amino-L-allothreonine. (2S,3S)-2-Acetamido-3-hydroxy-4-aminobutyrate + H2O <=> 4-Amino-L-allothreonine + Acetate (R13639, EC 3.5.1.125). Catalysed by N2-acetyl-L-2,4-diaminobutanoate deacetylase: doeB.
* L-Threonine <=> Glycine. L-Threonine <=> Glycine + Acetaldehyde (R00751, EC 4.1.2.48). Catalysed by threonine aldolase: U5G49_003703.
* Glycine <=> L-2-Amino-3-oxobutanoic acid. Acetyl-CoA + Glycine <=> CoA + L-2-Amino-3-oxobutanoic acid (R00371, EC 2.3.1.29). Catalysed by glycine C-acetyltransferase: U5G49_003069.
* Aminoacetone => Methylglyoxal. Aminoacetone + H2O + Oxygen <=> Methylglyoxal + Ammonia + Hydrogen peroxide (R02529, EC 1.4.3.21). Catalysed by primary-amine oxidase: U5G49_002595.
* Glycine => 5-Aminolevulinate. Succinyl-CoA + Glycine <=> 5-Aminolevulinate + CoA + CO2 (R00830, EC 2.3.1.37). Catalysed by 5-aminolevulinate synthase: hemA (U5G49_004034).
* Glycine <=> L-Allothreonine. L-Allothreonine <=> Glycine + Acetaldehyde (R06171, EC 4.1.2.48). Catalysed by threonine aldolase: U5G49_003703.
* L-Threonine => 2-Oxobutanoate. L-Threonine <=> 2-Oxobutanoate + Ammonia (R00996, EC 4.3.1.19). Catalysed by threonine dehydratase: ilvA, U5G49_003667; L-serine/L-threonine ammonia-lyase: U5G49_004346.
* L-Threonine => L-2-Amino-3-oxobutanoic acid. L-Threonine + NAD+ <=> L-2-Amino-3-oxobutanoic acid + NADH + H+ (R01465, EC 1.1.1.103). Catalysed by threonine 3-dehydrogenase: tdh (U5G49_003068).
* L-Serine => Phosphatidylserine. CDP-diacylglycerol + L-Serine <=> CMP + Phosphatidylserine (R01800, EC 2.7.8.8). Catalysed by CDP-diacylglycerol---serine O-phosphatidyltransferase: pssA (U5G49_001204).
* L-Serine => L-Tryptophan. L-Serine + Indoleglycerol phosphate <=> L-Tryptophan + D-Glyceraldehyde 3-phosphate + H2O (R02722, EC 4.2.1.20). Catalysed by tryptophan synthase alpha chain: trpA (U5G49_004405); tryptophan synthase beta chain: trpB (U5G49_004404).
* D-Glycerate <=> Hydroxypyruvate. D-Glycerate + NAD+ <=> Hydroxypyruvate + NADH + H+ (R01388, EC 1.1.1.81). Catalysed by glyoxylate/hydroxypyruvate reductase: U5G49_004577.
* D-Glycerate <=> Hydroxypyruvate. D-Glycerate + NADP+ <=> Hydroxypyruvate + NADPH + H+ (R01392, EC 1.1.1.79, 1.1.1.81). Catalysed by glyoxylate/hydroxypyruvate reductase: U5G49_004577.
* D-Glycerate => 2-Phospho-D-glycerate. D-Glycerate + ATP <=> 2-Phospho-D-glycerate + ADP (R08572, EC 2.7.1.165). Catalysed by glycerate 2-kinase: U5G49_001618.
* 2-Phospho-D-glycerate <=> 3-Phospho-D-glycerate (R01518, EC 5.4.2.11). Catalysed by 2,3-bisphosphoglycerate-dependent phosphoglycerate mutase: U5G49_002220, U5G49_004567.

[Modules complete in this genome]
* Serine biosynthesis, glycerate-3P => serine (M00020)
* Threonine biosynthesis, aspartate => homoserine => threonine (M00018)
* Betaine biosynthesis, choline => betaine (M00555)
* Glycine cleavage system (M00621)
* Ectoine degradation, ectoine => aspartate (M00919)
